Pathway: Nicotinate and nicotinamide metabolism - Fructilactobacillus ixorae
KEGG pathway fix00760
Organism: Fructilactobacillus ixorae (Prokaryotes > Bacteria > Bacilli > Fructilactobacillus)
The steps and any description are KEGG's general ones. This genome's genes are matched to them by orthology.
Class: Metabolism > Metabolism of cofactors and vitamins

## Reactions
  Nicotinate D-ribonucleotide <=> Deamino-NAD+. ATP + Nicotinate D-ribonucleotide <=> Diphosphate + Deamino-NAD+ (R03005, EC 2.7.7.18). Catalysed by nicotinate-nucleotide adenylyltransferase: M8332_03090.
  Deamino-NAD+ => NAD+. ATP + Deamino-NAD+ + Ammonia <=> AMP + Diphosphate + NAD+ (R00189, EC 6.3.1.5). Catalysed by NAD+ synthase: nadE (M8332_01545).
  Nicotinate D-ribonucleotide <=> Nicotinate. Nicotinate D-ribonucleotide + Diphosphate + ADP + Orthophosphate <=> Nicotinate + 5-Phospho-alpha-D-ribose 1-diphosphate + ATP + H2O + H+ (R01724, EC 6.3.4.21). Catalysed by nicotinate phosphoribosyltransferase: M8332_01540.
  Nicotinamide D-ribonucleotide <=> NAD+. ATP + Nicotinamide D-ribonucleotide <=> Diphosphate + NAD+ (R00137, EC 2.7.7.18). Catalysed by nicotinate-nucleotide adenylyltransferase: M8332_03090.
  NAD+ => NADP+. ATP + NAD+ <=> ADP + NADP+ (R00104, EC 2.7.1.23). Catalysed by NAD+ kinase: M8332_04585.
  NAD+ => Nicotinamide. NAD+ + Histone N6-acetyl-L-lysine + H2O <=> Nicotinamide + Histone-L-lysine + O-Acetyl-ADP-ribose + H+ (R10633, EC 2.3.1.286). Catalysed by NAD-dependent protein deacetylase/lipoamidase: M8332_01285.
  NAD+ => Nicotinamide. NAD+ + Protein N6-acetyl-L-lysine + H2O <=> Nicotinamide + Protein lysine + O-Acetyl-ADP-ribose + H+ (R10634, EC 2.3.1.286). Catalysed by NAD-dependent protein deacetylase/lipoamidase: M8332_01285.
